A KEGG organism pathway
Organism: Luteolibacter luteus (Prokaryotes > Bacteria > Verrucomicrobiota > Luteolibacter)
Genes are placed on KEGG's reference pathway by orthology. The organism may not use every step.

Reaction sequence 1 (genes listed for only part of it):
Step 1: Chorismate <=> Isochorismate (R01717, EC 5.4.4.2). Catalysed by menaquinone-specific isochorismate synthase: HHL09_08055.
Step 2: Isochorismate => 2-Succinyl-5-enolpyruvyl-6-hydroxy-3-cyclohexene-1-carboxylate. Isochorismate + 2-Oxoglutarate <=> 2-Succinyl-5-enolpyruvyl-6-hydroxy-3-cyclohexene-1-carboxylate + CO2 (R08165, EC 2.2.1.9). Catalysed by 2-succinyl-5-enolpyruvyl-6-hydroxy-3-cyclohexene-1-carboxylate synthase: HHL09_08650.
Step 3: 2-Succinyl-5-enolpyruvyl-6-hydroxy-3-cyclohexene-1-carboxylate => (1R,6R)-6-Hydroxy-2-succinylcyclohexa-2,4-diene-1-carboxylate. 2-Succinyl-5-enolpyruvyl-6-hydroxy-3-cyclohexene-1-carboxylate <=> (1R,6R)-6-Hydroxy-2-succinylcyclohexa-2,4-diene-1-carboxylate + Pyruvate (R08166, EC 4.2.99.20). Catalysed by 2-succinyl-6-hydroxy-2,4-cyclohexadiene-1-carboxylate synthase: HHL09_08635.
Step 4: (1R,6R)-6-Hydroxy-2-succinylcyclohexa-2,4-diene-1-carboxylate => 2-Succinylbenzoate. 2-Succinylbenzoate + H2O <=> (1R,6R)-6-Hydroxy-2-succinylcyclohexa-2,4-diene-1-carboxylate (R04031, EC 4.2.1.113). Catalysed by o-succinylbenzoate synthase: HHL09_08615.
Step 5: 2-Succinylbenzoate => 2-Succinylbenzoyl-CoA. ATP + 2-Succinylbenzoate + CoA <=> AMP + Diphosphate + 2-Succinylbenzoyl-CoA (R04030, EC 6.2.1.26). Catalysed by o-succinylbenzoate---CoA ligase: HHL09_08610.
Step 6: 2-Succinylbenzoyl-CoA <=> 1,4-Dihydroxy-2-naphthoyl-CoA. 2-Succinylbenzoyl-CoA <=> 1,4-Dihydroxy-2-naphthoyl-CoA + H2O (R07263, EC 4.1.3.36). Catalysed by naphthoate synthase: menB (HHL09_08630).
Step 7: 1,4-Dihydroxy-2-naphthoyl-CoA => 1,4-Dihydroxy-2-naphthoate. Reaction R07262. No gene is listed for this step.
Step 8: 1,4-Dihydroxy-2-naphthoate + all-trans-Polyprenyl diphosphate => Demethylmenaquinol. all-trans-Polyprenyl diphosphate + 1,4-Dihydroxy-2-naphthoate <=> Demethylmenaquinol + Diphosphate + CO2 (R10757, EC 2.5.1.74). Catalysed by 1,4-dihydroxy-2-naphthoate polyprenyltransferase: menA (HHL09_08620).
Step 9: Demethylmenaquinol => Menaquinol. Demethylmenaquinol + S-Adenosyl-L-methionine <=> Menaquinol + S-Adenosyl-L-homocysteine (R09736, EC 2.1.1.163). Catalysed by demethylmenaquinone methyltransferase / 2-methoxy-6-polyprenyl-1,4-benzoquinol methylase: HHL09_24140.

Further reactions:
2-Methoxy-6-all-trans-polyprenyl-1,4-benzoquinol => 5-Methoxy-2-methyl-3-(all-trans-polyprenyl)benzene-1,4-diol. S-Adenosyl-L-methionine + 2-Methoxy-6-all-trans-polyprenyl-1,4-benzoquinol <=> S-Adenosyl-L-homocysteine + 5-Methoxy-2-methyl-3-(all-trans-polyprenyl)benzene-1,4-diol (R09737, EC 2.1.1.201). Catalysed by demethylmenaquinone methyltransferase / 2-methoxy-6-polyprenyl-1,4-benzoquinol methylase: HHL09_24140.
Phylloquinone => Phylloquinol. Phylloquinone + NADH + H+ <=> Phylloquinol + NAD+ (R03816, EC 1.6.5.2). Catalysed by NAD(P)H dehydrogenase (quinone): HHL09_21685; NAD(P)H dehydrogenase (quinone): wrbA (HHL09_09945); NAD(P)H dehydrogenase (quinone): HHL09_02715.
Menaquinone => Menaquinol. Menaquinone + H+ + NADH <=> Menaquinol + NAD+ (R02964, EC 1.6.5.2). Catalysed by NAD(P)H dehydrogenase (quinone): HHL09_21685; NAD(P)H dehydrogenase (quinone): wrbA; NAD(P)H dehydrogenase (quinone): HHL09_02715.
2-Polyprenyl-6-methoxy-1,4-benzoquinone + S-Adenosyl-L-methionine <=> 2-Polyprenyl-3-methyl-6-methoxy-1,4-benzoquinone + S-Adenosyl-L-homocysteine (R08774). Catalysed by demethylmenaquinone methyltransferase / 2-methoxy-6-polyprenyl-1,4-benzoquinol methylase: HHL09_24140.

The pathway described above: Ubiquinone and other terpenoid-quinone biosynthesis - Luteolibacter luteus
KEGG pathway luo00130
Class: Metabolism > Metabolism of cofactors and vitamins
